# Two-component system - Lysobacter firmicutimachus
KEGG pathway lfh02020
Organism: Lysobacter firmicutimachus (Prokaryotes > Bacteria > other Gammaproteobacteria > Lysobacter)
The steps and any description are KEGG's general ones. This genome's genes are matched to them by orthology.
Only part of this genome's gene assignments is listed here.
Class: Environmental Information Processing > Signal transduction

[Interactions and regulation (reference wiring, genes placed by orthology)]
Orthophosphate is linked to phoR (relation type not given).
creC activates creB by phosphorylation.
ntrC induces expression of glnA.
ABU614_19585 [wspB]/ABU614_19595 [wspD] activates ABU614_19605 [wspF] by phosphorylation.

[Genes]
cydX (ABU614_16375): cytochrome bd-I ubiquinol oxidase subunit X [K00424; EC 7.1.1.7]
glnD (ABU614_21115): [protein-PII] uridylyltransferase [K00990; EC 2.7.7.59]
ABU614_00200: serine hydrolase domain-containing protein [K01467; EC 3.5.2.6]
glnA (ABU614_05080): glutamine synthetase [K01915; EC 6.3.1.2]
pilG (ABU614_01720): twitching motility two-component system response regulator PilG [K02657]
ABU614_11745: ATP-binding protein [K02668; EC 2.7.13.3]
csrA (ABU614_20560): carbon storage regulator [K03563]
phoR (ABU614_14170): two-component system, OmpR family, phosphate regulon sensor histidine kinase PhoR [K07636; EC 2.7.13.3]
creC (ABU614_14090): two-component system, OmpR family, sensor histidine kinase CreC [K07641; EC 2.7.13.3]
creB (ABU614_14085): two-component system, OmpR family, catabolic regulation response regulator CreB [K07663]
ABU614_21590: two-component system, LytTR family, response regulator LytT [K07705]
ntrC (ABU614_04745): two-component system, NtrC family, nitrogen regulation response regulator GlnG [K07712]
ABU614_19590: chemotaxis protein methyltransferase WspC [K13486]
ABU614_19585: chemotaxis-related protein WspB [K13488]
ABU614_19595: chemotaxis-related protein WspD [K13489]
ABU614_19605: two-component system, chemotaxis family, response regulator WspF [K13491; EC 3.1.1.61]
